Chorismate biosynthesis in Pararobbsia alpina

Class: Metabolic intermediate biosynthesis. Proteins placed by automatic annotation (unreviewed entries).

Sub-pathway: chorismate from D-erythrose 4-phosphate and phosphoenolpyruvate
Step 1 of 7: 3-deoxy-7-phosphoheptulonate synthase (EC 2.5.1.54). Genes: aroG_2 (LMG28138_04767, A0A6S7BH94), aroG_1 (LMG28138_00278, A0A6S7BYT5)
  D-erythrose 4-phosphate + phosphoenolpyruvate + H2O = 7-phospho-2-dehydro-3-deoxy-D-arabino-heptonate + phosphate [RHEA:14717]
Step 2 of 7: 3-dehydroquinate synthase (EC 4.2.3.4). Genes: aroB (LMG28138_03965, A0A6S7CR77)
  7-phospho-2-dehydro-3-deoxy-D-arabino-heptonate = 3-dehydroquinate + phosphate [RHEA:21968]
Step 3 of 7: 3-dehydroquinate dehydratase (EC 4.2.1.10). Genes: aroQ (LMG28138_00377, A0A6S7AZI4)
  3-dehydroquinate = 3-dehydroshikimate + H2O [RHEA:21096]
Step 4 of 7: shikimate dehydrogenase (NADP(+)) (EC 1.1.1.25). Genes: aroE_1 (LMG28138_00372, A0A6S7ATM8)
  shikimate + NADP(+) = 3-dehydroshikimate + NADPH + H(+) [RHEA:17737]
Step 5 of 7: shikimate kinase (EC 2.7.1.71). Genes: aroK (LMG28138_03964, A0A6S7BD01)
  shikimate + ATP = 3-phosphoshikimate + ADP + H(+) [RHEA:13121]
Step 6 of 7: 3-phosphoshikimate 1-carboxyvinyltransferase (EC 2.5.1.19). Genes: aroA (LMG28138_01227, A0A6S7AY73)
  3-phosphoshikimate + phosphoenolpyruvate = 5-O-(1-carboxyvinyl)-3-phosphoshikimate + phosphate [RHEA:21256]
Step 7 of 7: chorismate synthase (EC 4.2.3.5). Genes: aroC (LMG28138_03689, A0A6S7BBB2)
  5-O-(1-carboxyvinyl)-3-phosphoshikimate = chorismate + phosphate [RHEA:21020]
